# Nucleotide excision repair - Helicobacter mustelae
KEGG pathway hms03420
Organism: Helicobacter mustelae (Prokaryotes > Bacteria > Campylobacterota > Helicobacter)
Derived from the reference map by orthology, which does not show that the pathway is active here.
Class: Genetic Information Processing > Replication and repair

Nucleotide excision repair (NER) is a mechanism to recognize and repair bulky DNA damage caused by compounds, environmental carcinogens, and exposure to UV-light. In humans hereditary defects in the NER pathway are linked to at least three diseases: xeroderma pigmentosum (XP), Cockayne syndrome (CS), and trichothiodystrophy (TTD). The repair of damaged DNA involves at least 30 polypeptides within two different sub-pathways of NER known as transcription-coupled repair (TCR-NER) and global genome repair (GGR-NER). TCR refers to the expedited repair of lesions located in the actively transcribed strand of genes by RNA polymerase II (RNAP II). In GGR-NER the first step of damage recognition involves XPC-hHR23B complex together with XPE complex (in prokaryotes, uvrAB complex). The following steps of GGR-NER and TCR-NER are similar.

Genes:
mfd (HMU09980): transcription-repair coupling factor [K03723; EC 5.6.2.4]
uvrA (HMU13620): excinuclease ABC subunit A [K03701]
uvrB (HMU13530): excinuclease ABC subunit B [K03702]
uvrC (HMU06830): excinuclease ABC subunit C [K03703]
HMU02740: ATP-dependent DNA helicase [K03657; EC 5.6.2.4]
HMU08280: putative ATP-dependent DNA helicase [K03657; EC 5.6.2.4]
ligA (HMU07830): DNA ligase [K01972; EC 6.5.1.2]
